Organism: Citrus unshiu. Proteins placed by automatic annotation (unreviewed entries).

Member: gamma-glutamyltransferase (EC 2.3.2.2); glutathione gamma-glutamate hydrolase (EC 3.4.19.13). Genes: CUMW_252310 (A0A2H5QQI2)
  an N-terminal (5-L-glutamyl)-[peptide] + an alpha-amino acid = 5-L-glutamyl amino acid + an N-terminal L-alpha-aminoacyl-[peptide] [RHEA:23904]
  an S-substituted glutathione + H2O = an S-substituted L-cysteinylglycine + L-glutamate [RHEA:59468]
  glutathione + H2O = L-cysteinylglycine + L-glutamate [RHEA:28807]
Member: glutathione gamma-glutamate hydrolase (EC 3.4.19.13); gamma-glutamyltransferase (EC 2.3.2.2). Genes: CUMW_252310 (A0A2H5QQM0)
  glutathione + H2O = L-cysteinylglycine + L-glutamate [RHEA:28807]
  an S-substituted glutathione + H2O = an S-substituted L-cysteinylglycine + L-glutamate [RHEA:59468]
  an N-terminal (5-L-glutamyl)-[peptide] + an alpha-amino acid = 5-L-glutamyl amino acid + an N-terminal L-alpha-aminoacyl-[peptide] [RHEA:23904]
Member: glutathione gamma-glutamate hydrolase (EC 3.4.19.13); gamma-glutamyltransferase (EC 2.3.2.2). Genes: CUMW_210170 (A0A2H5Q9Z1)
  an S-substituted glutathione + H2O = an S-substituted L-cysteinylglycine + L-glutamate [RHEA:59468]
  an N-terminal (5-L-glutamyl)-[peptide] + an alpha-amino acid = 5-L-glutamyl amino acid + an N-terminal L-alpha-aminoacyl-[peptide] [RHEA:23904]
  glutathione + H2O = L-cysteinylglycine + L-glutamate [RHEA:28807]

Pathway: glutathione metabolism (sulfur metabolism) in Citrus unshiu.
